# Benzoate degradation - Pectobacterium sinaloense
KEGG pathway psia00362
Organism: Pectobacterium sinaloense (Prokaryotes > Bacteria > Enterobacteria > Pectobacterium)
Derived from the reference map by orthology, which does not show that the pathway is active here.
Only part of this genome's gene assignments is listed here.
Class: Metabolism > Xenobiotics biodegradation and metabolism

[Reactions]
Cyclohexane-1-carboxylate => trans-4-Hydroxycyclohexanecarboxylate. Cyclohexane-1-carboxylate + 2 Reduced ferredoxin + Oxygen + 2 H+ <=> trans-4-Hydroxycyclohexanecarboxylate + 2 Oxidized ferredoxin + H2O (R13327, EC 1.14.15.40). Catalysed by ferredoxin, 2Fe-2S: fdx (ACSJGL_03495).
3-Oxoadipyl-CoA => Succinyl-CoA + Acetyl-CoA. Succinyl-CoA + Acetyl-CoA <=> CoA + 3-Oxoadipyl-CoA (R00829, EC 2.3.1.16). Catalysed by acetyl-CoA acyltransferase: fadI (ACSJGL_04300), fadA (ACSJGL_16970).
3-Hydroxypimeloyl-CoA => 3-Oxopimeloyl-CoA. 3-Hydroxypimeloyl-CoA + NAD+ <=> 3-Oxopimeloyl-CoA + NADH + H+ (R05305, EC 1.1.1.35). Catalysed by 3-hydroxyacyl-CoA dehydrogenase / enoyl-CoA hydratase / 3-hydroxybutyryl-CoA epimerase: fadJ (ACSJGL_04305); 3-hydroxyacyl-CoA dehydrogenase / enoyl-CoA hydratase / 3-hydroxybutyryl-CoA epimerase / enoyl-CoA isomerase: fadB (ACSJGL_16965).
3-Oxopimeloyl-CoA => Glutaryl-CoA. 3-Oxopimeloyl-CoA + CoA <=> Glutaryl-CoA + Acetyl-CoA (R05586, EC 2.3.1.16). Catalysed by acetyl-CoA acyltransferase: fadI, fadA.
Crotonoyl-CoA => (S)-3-Hydroxybutanoyl-CoA. (S)-3-Hydroxybutanoyl-CoA <=> Crotonoyl-CoA + H2O (R03026, EC 4.2.1.17). Catalysed by 3-hydroxyacyl-CoA dehydrogenase / enoyl-CoA hydratase / 3-hydroxybutyryl-CoA epimerase: fadJ; 3-hydroxyacyl-CoA dehydrogenase / enoyl-CoA hydratase / 3-hydroxybutyryl-CoA epimerase / enoyl-CoA isomerase: fadB.
Acetoacetyl-CoA => Acetyl-CoA. 2 Acetyl-CoA <=> CoA + Acetoacetyl-CoA (R00238, EC 2.3.1.16). Catalysed by acetyl-CoA acyltransferase: fadI, fadA.
